# RNA degradation - Austwickia sp. Fred_18-Q3-R57-64_BATAC.85v2
KEGG pathway aus03018
Organism: Austwickia sp. Fred_18-Q3-R57-64_BATAC.85v2 (Prokaryotes > Bacteria > Actinomycetota > Austwickia)
Genes are placed on KEGG's reference pathway by orthology. The organism may not use every step.
Class: Genetic Information Processing > Folding, sorting and degradation

The correct processing, quality control and turnover of cellular RNA molecules are critical to many aspects in the expression of genetic information. In eukaryotes, two major pathways of mRNA decay exist and both pathways are initiated by poly(A) shortening of the mRNA. In the 5' to 3' pathway, this is followed by decapping which then permits the 5' to 3' exonucleolytic degradation of transcripts. In the 3' to 5' pathway, the exosome, a large multisubunit complex, plays a key role. The exosome exists in archaeal cells, too. In bacteria, endoribonuclease E, a key enzyme involved in RNA decay and processing, organizes a protein complex called degradosome. RNase E or R interacts with the phosphate-dependent exoribonuclease polynucleotide phosphorylase, DEAD-box helicases, and additional factors in the RNA-degrading complex.

Genes
  IPK37_00405: ribonuclease E/G [K08300; EC 3.1.26.12]
  eno (IPK37_12705): phosphopyruvate hydratase [K01689; EC 4.2.1.11]
  IPK37_15580: polyribonucleotide nucleotidyltransferase [K00962; EC 2.7.7.8]
  IPK37_17550: ATP-dependent DNA helicase RecQ [K03654; EC 5.6.2.4]
  rho (IPK37_01865): transcription termination factor Rho [K03628]
  IPK37_15685: ribonuclease J [K12574; EC 3.1.-.-]
  IPK37_03475: 6-phosphofructokinase [K00850; EC 2.7.1.11]
  dnaK (IPK37_10290): molecular chaperone DnaK [K04043]
  groL (IPK37_02730): chaperonin GroEL [K04077; EC 5.6.1.7]
  groL (IPK37_11895): chaperonin GroEL [K04077; EC 5.6.1.7]
  IPK37_11150: RNA degradosome polyphosphate kinase [K00937; EC 2.7.4.1]
  ppk2 (IPK37_13695): polyphosphate kinase 2 [K22468; EC 2.7.4.34]
  ppk2 (IPK37_14315): polyphosphate kinase 2 [K22468; EC 2.7.4.34]
